# Propanoate metabolism - Borrelia duttonii
KEGG pathway bdu00640
Organism: Borrelia duttonii (Prokaryotes > Bacteria > Spirochaetota > Borrelia)
Derived from the reference map by orthology, which does not show that the pathway is active here.
Class: Metabolism > Carbohydrate metabolism

Reactions:
* Propanoyl phosphate <=> Propanoyl-CoA. Propanoyl-CoA + Orthophosphate <=> Propanoyl phosphate + CoA (R00921, EC 2.3.1.8). Catalysed by phosphate acetyltransferase: pta (BDU_590).
* Propanoate <=> Propanoyl phosphate. ATP + Propanoate <=> ADP + Propanoyl phosphate (R01353, EC 2.7.2.1). Catalysed by acetate kinase: ackA (BDU_626).
* 2-Hydroxybutanoic acid <=> 2-Oxobutanoate. 2-Hydroxybutanoic acid + NAD+ <=> 2-Oxobutanoate + NADH + H+ (R01000, EC 1.1.1.27). Catalysed by L-lactate dehydrogenase: ldh (BDU_90).

Compounds on the reference map, across all species:
Acetyl-CoA; Succinate; Thiamin diphosphate; Malonyl-CoA; Succinyl-CoA; beta-Alanine; Propanoyl-CoA; 2-Oxobutanoate; Glycerone phosphate; Propanoate; (S)-Lactate; 3-Oxopropanoate; (S)-Lactaldehyde; Propanal; Acrylic acid; Methylglyoxal; Propane-1,2-diol; (S)-Methylmalonyl-CoA; Propynoate; Lactoyl-CoA; Propenoyl-CoA; 3-Hydroxypropanoate; (R)-Methylmalonyl-CoA; Methylmalonate; 2-Methylcitrate; beta-Alanyl-CoA; Propanoyl phosphate; (Z)-But-2-ene-1,2,3-tricarboxylate; (2S,3R)-3-Hydroxybutane-1,2,3-tricarboxylate; Hydroxyacetone; 3-Hydroxypropionyl-CoA; Propane-1-ol; Propionyladenylate; 2-Hydroxybutanoic acid; 3-Oxopropionyl-CoA; (S)-Methylmalonate semialdehyde; Enzyme N6-(lipoyl)lysine; Enzyme N6-(dihydrolipoyl)lysine; 2-(alpha-Hydroxypropyl)thiamine diphosphate; Enzyme N6-(S-propyldihydrolipoyl)lysine; 2-Methyl-trans-aconitate

Related pathways:
* Glycolysis / Gluconeogenesis; Glycine, serine and threonine metabolism; Cysteine and methionine metabolism; Valine, leucine and isoleucine degradation; Pyruvate metabolism; Pantothenate and CoA biosynthesis
